# RNA processing > organelle machinery > RNA modification > C-to-U RNA editing > PPR-type RNA editing factor activities > RNA editing factor (PDM2)

Organism: Ceratophyllum demersum
Source: MapMan bin assignment (PLAZA 5.0)

Genes assigned to this bin (1):
- CDE05G1655

Identifier: 16.11.3.3.4.60
Parent bin: RNA processing > organelle machinery > RNA modification > C-to-U RNA editing > PPR-type RNA editing factor activities
